EMBL GEMs Xenorhabdus nematophila AN6 1: Murein Recycling
Organism: Xenorhabdus nematophila AN6 1
29 reactions and 25 genes.
The model file names no subsystems; reactions are grouped by the subsystem or pathway that their identifiers have in BiGG, VMH, KEGG or MetaCyc, so a group may be only a fragment of its pathway.

1. L-alanyl-gamma-glutamate epimerase (ALAGLUE), EC 5.1.1.20
   L-alanine-D-glutamate <-> L-alanine-L-glutamate  (cytosol)

2. L-alanyl-gamma-L-glutamate peptidase (LALGP), EC 3.4.13.18
   L-alanine-L-glutamate + H2O -> L-Alanine + L-Glutamate  (cytosol)
   Genes: WP_013183745.1

3. Murein D,D-endopeptidase (murein3px4p) (periplasm) (MDDEP2pp)
   H2O + Two disacharide linked murein units, tripeptide crosslinked tetrapeptide (A2pm->D-ala) (middle of chain) -> Two linked disacharide tetrapeptide and tripeptide murein units (uncrosslinked, middle of chain)  (periplasm)
   Genes: WP_038218915.1

4. Murein lytic transglycosylase (murein4p3p) (periplasm) (MLTGY2pp)
   Two linked disacharide tetrapeptide and tripeptide murein units (uncrosslinked, middle of chain) -> N-Acetyl-D-glucosamine(anhydrous)N-Acetylmuramyl-tripeptide + N-Acetyl-D-glucosamine(anhydrous)N-Acetylmuramyl-tetrapeptide  (periplasm)
   Genes: WP_010846587.1 or WP_010847346.1 or WP_013184299.1 or WP_013184946.1 or WP_013185244.1 or WP_013185442.1 or WP_041573638.1

5. N-Acetyl-D-glucosamine(anhydrous)N-Acetylmuramyl-tripeptide amidase (periplasm) (AGM3PApp)
   N-Acetyl-D-glucosamine(anhydrous)N-Acetylmuramyl-tripeptide + H2O -> L-alanine-D-glutamate-meso-2,6-diaminoheptanedioate + N-Acetyl-D-glucosamine(anhydrous)N-Acetylmuramic acid  (periplasm)
   Genes: WP_013185443.1 or WP_038251051.1

6. GlcNAc-anhMurNAc transport in via proton symport (periplasm) (AGMt2pp)
   N-Acetyl-D-glucosamine(anhydrous)N-Acetylmuramic acid [periplasm] + H+ [periplasm] -> N-Acetyl-D-glucosamine(anhydrous)N-Acetylmuramic acid [cytosol] + H+ [cytosol]
   Genes: WP_010845040.1

7. N-Acetyl-D-glucosamine(anhydrous)N-Acetylmuramyl beta -1,4-N-acetylglucosaminidase (AGMH)
   N-Acetyl-D-glucosamine(anhydrous)N-Acetylmuramic acid + H2O -> N-Acetyl-D-glucosamine + 1,6-anhydrous-N-Acetylmuramate  (cytosol)
   Genes: WP_010846679.1

8. N-acetylglucosamine kinase (ACGAMK), EC 2.7.1.59
   N-Acetyl-D-glucosamine + ATP -> N-Acetyl-D-glucosamine 6-phosphate + ADP + H+  (cytosol)

9. 1,6-anhydrous-N-Acetylmuramate kinase (ANHMK)
   1,6-anhydrous-N-Acetylmuramate + ATP + H2O -> N-acetylmuramate 6-phosphate + ADP + H+  (cytosol)
   Genes: WP_010847291.1

10. GlcNAc-anhMurNAc tripeptide transport in via proton symport (periplasm) (AGM3Pt2pp)
   N-Acetyl-D-glucosamine(anhydrous)N-Acetylmuramyl-tripeptide [periplasm] + H+ [periplasm] -> N-Acetyl-D-glucosamine(anhydrous)N-Acetylmuramyl-tripeptide [cytosol] + H+ [cytosol]
   Genes: WP_010845040.1

11. N-Acetyl-D-glucosamine(anhydrous)N-Acetylmuramyl-tripeptide amidase (AGM3PA)
   N-Acetyl-D-glucosamine(anhydrous)N-Acetylmuramyl-tripeptide + H2O -> L-alanine-D-glutamate-meso-2,6-diaminoheptanedioate + N-Acetyl-D-glucosamine(anhydrous)N-Acetylmuramic acid  (cytosol)
   Genes: WP_010845541.1

12. UDP-N-acetylmuramate:L-alanyl-gamma-D-glutamyl-meso-diaminopimelate ligase (UM3PL)
   L-alanine-D-glutamate-meso-2,6-diaminoheptanedioate + ATP + UDP-N-acetylmuramate -> ADP + H+ + Phosphate + UDP-N-acetylmuramoyl-L-alanyl-D-gamma-glutamyl-meso-2,6-diaminopimelate  (cytosol)
   Genes: WP_010845226.1

13. N-Acetyl-D-glucosamine(anhydrous)N-Acetylmuramyl-tripeptide beta -1,4-N-acetylglucosaminidase (AGM3PH)
   N-Acetyl-D-glucosamine(anhydrous)N-Acetylmuramyl-tripeptide + H2O -> N-Acetyl-D-glucosamine + 1,6-anhydrous-N-Acetylmuramyl-tripeptide  (cytosol)
   Genes: WP_010846679.1

14. Anhydrous-N-Acetylmuramyl-tripeptide amidase (AM3PA)
   1,6-anhydrous-N-Acetylmuramyl-tripeptide + H2O -> L-alanine-D-glutamate-meso-2,6-diaminoheptanedioate + 1,6-anhydrous-N-Acetylmuramate  (cytosol)
   Genes: WP_010845541.1

15. N-Acetyl-D-glucosamine(anhydrous)N-Acetylmuramyl-tetrapeptide amidase (periplasm) (AGM4PApp)
   N-Acetyl-D-glucosamine(anhydrous)N-Acetylmuramyl-tetrapeptide + H2O -> L-alanine-D-glutamate-meso-2,6-diaminoheptanedioate-D-alanine + N-Acetyl-D-glucosamine(anhydrous)N-Acetylmuramic acid  (periplasm)
   Genes: WP_013185443.1 or WP_038251051.1

16. Tetrapeptide (LalaDgluMdapDala) transport via ABC system (periplasm) (4PEPTabcpp)
   ATP [cytosol] + H2O [cytosol] + L-alanine-D-glutamate-meso-2,6-diaminoheptanedioate-D-alanine [periplasm] -> L-alanine-D-glutamate-meso-2,6-diaminoheptanedioate-D-alanine [cytosol] + ADP [cytosol] + H+ [cytosol] + Phosphate [cytosol]
   Genes: WP_010846021.1 and WP_010846022.1 and WP_010846023.1 and WP_010846024.1 and WP_013184467.1

17. UDP-N-acetylmuramate:L-alanyl-gamma-D-glutamyl-meso-diaminopimelate-D-alanine ligase (UM4PL)
   L-alanine-D-glutamate-meso-2,6-diaminoheptanedioate-D-alanine + ATP + UDP-N-acetylmuramate -> ADP + H+ + Phosphate + UDP-N-acetylmuramoyl-L-alanyl-D-gamma-glutamyl-meso-2,6-diaminopimelate-D-alanine  (cytosol)
   Genes: WP_010845226.1

18. UDP-N-acetylmuramoyl-L-alanyl-D-gamma-glutamyl-meso-2,6-diaminopimelate-D-alanine L,D-carboxypeptidase (UM4PCP)
   H2O + UDP-N-acetylmuramoyl-L-alanyl-D-gamma-glutamyl-meso-2,6-diaminopimelate-D-alanine -> D-Alanine + UDP-N-acetylmuramoyl-L-alanyl-D-gamma-glutamyl-meso-2,6-diaminopimelate  (cytosol)

19. GlcNAc-anhMurNAc tetrapeptide transport in via proton symport (periplasm) (AGM4Pt2pp)
   N-Acetyl-D-glucosamine(anhydrous)N-Acetylmuramyl-tetrapeptide [periplasm] + H+ [periplasm] -> N-Acetyl-D-glucosamine(anhydrous)N-Acetylmuramyl-tetrapeptide [cytosol] + H+ [cytosol]
   Genes: WP_010845040.1

20. N-Acetyl-D-glucosamine(anhydrous)N-Acetylmuramyl-tetrapeptide amidase (AGM4PA)
   N-Acetyl-D-glucosamine(anhydrous)N-Acetylmuramyl-tetrapeptide + H2O -> L-alanine-D-glutamate-meso-2,6-diaminoheptanedioate-D-alanine + N-Acetyl-D-glucosamine(anhydrous)N-Acetylmuramic acid  (cytosol)
   Genes: WP_010845541.1

21. N-Acetyl-D-glucosamine(anhydrous)N-Acetylmuramyl-tetrapeptide beta -1,4-N-acetylglucosaminidase (AGM4PH)
   N-Acetyl-D-glucosamine(anhydrous)N-Acetylmuramyl-tetrapeptide + H2O -> N-Acetyl-D-glucosamine + 1,6-anhydrous-N-Acetylmuramyl-tetrapeptide  (cytosol)
   Genes: WP_010846679.1

22. Anhydrous-N-Acetylmuramyl-tetrapeptide amidase (AM4PA)
   1,6-anhydrous-N-Acetylmuramyl-tetrapeptide + H2O -> L-alanine-D-glutamate-meso-2,6-diaminoheptanedioate-D-alanine + 1,6-anhydrous-N-Acetylmuramate  (cytosol)
   Genes: WP_010845541.1

23. Murein D,D-endopeptidase (murein5px4p) (periplasm) (MDDEP3pp)
   H2O + Two disacharide linked murein units, pentapeptide crosslinked tetrapeptide (A2pm->D-ala) (middle of chain) -> Two linked disacharide pentapeptide and tetrapeptide murein units (uncrosslinked, middle of chain)  (periplasm)
   Genes: WP_038218915.1

24. Murein D,D-endopeptidase (murein4px4px4p) (periplasm) (MDDEP4pp)
   H2O + Three disacharide linked murein units (tetrapeptide crosslinked tetrapeptide (A2pm->D-ala) & tetrapeptide corsslinked tetrapeptide (A2pm->D-ala)) (middle of chain) -> Three disacharide linked murein units (tetrapeptide crosslinked tetrapeptide (A2pm->D-ala), one uncrosslinked tetrapaptide) (middle of chain)  (periplasm)
   Genes: WP_038218915.1

25. Murein lytic transglycosylase (murein4px4p4p) (periplasm) (MLTGY4pp)
   Three disacharide linked murein units (tetrapeptide crosslinked tetrapeptide (A2pm->D-ala), one uncrosslinked tetrapaptide) (middle of chain) -> N-Acetyl-D-glucosamine(anhydrous)N-Acetylmuramyl-tetrapeptide + Two disacharide linked murein units, tetrapeptide corsslinked tetrapeptide (A2pm->D-ala) (middle of chain)  (periplasm)
   Genes: WP_010846587.1 or WP_010847346.1 or WP_013184299.1 or WP_013184946.1 or WP_013185244.1 or WP_013185442.1 or WP_041573638.1

26. Murein D,D-endopeptidase (murein4px4p) (periplasm) (MDDEP1pp)
   H2O + Two disacharide linked murein units, tetrapeptide corsslinked tetrapeptide (A2pm->D-ala) (middle of chain) -> Two linked disacharide tetrapeptide murein units (uncrosslinked, middle of chain)  (periplasm)
   Genes: WP_038218915.1

27. Murein lytic transglycosylase (murein4p4p) (periplasm) (MLTGY1pp)
   Two linked disacharide tetrapeptide murein units (uncrosslinked, middle of chain) -> 2 N-Acetyl-D-glucosamine(anhydrous)N-Acetylmuramyl-tetrapeptide  (periplasm)
   Genes: WP_010846587.1 or WP_010847346.1 or WP_013184299.1 or WP_013184946.1 or WP_013185244.1 or WP_013185442.1 or WP_041573638.1

28. Murein L,D-endopeptidase (murein5px3p) (periplasm) (MLDEP2pp)
   H2O + Two disacharide linked murein units, pentapeptide corsslinked tripeptide (A2pm->A2pm) (middle of chain) -> Two linked disacharide pentapeptide and tripeptide murein units (uncrosslinked, middle of chain)  (periplasm)
   Genes: WP_010845731.1 or WP_010846045.1 or WP_010847439.1 or WP_013183115.1

29. Murein lytic transglycosylase (murein3p3p) (periplasm) (MLTGY3pp)
   Two linked disacharide tripeptide murein units (uncrosslinked, middle of chain) -> 2 N-Acetyl-D-glucosamine(anhydrous)N-Acetylmuramyl-tripeptide  (periplasm)
   Genes: WP_010846587.1 or WP_010847346.1 or WP_013184299.1 or WP_013184946.1 or WP_013185244.1 or WP_013185442.1 or WP_041573638.1